Organism: Aspergillus fischeri NRRL 181. Proteins placed by automatic annotation (unreviewed entries).

Other members. Genes: NFIA_107040 (A1CX61), NFIA_107980 (A1CXF3), NFIA_033370 (A1CYF1), NFIA_036310 (A1CZ89), NFIA_008430 (A1D173), NFIA_010290 (A1D1Q5), NFIA_010550 (A1D1T1), NFIA_011280 (A1D202), NFIA_023510 (A1D5E7), NFIA_064000 (A1D692), NFIA_070080 (A1D7Z3), NFIA_114010 (A1D909), NFIA_029420 (A1D9M9), NFIA_095730 (A1DAR3), NFIA_074660 (A1DDT9), NFIA_050820 (A1DLR6), NFIA_051830 (A1DM17), NFIA_052830 (A1DMB6), NFIA_057840 (A1DNR3)

Pathway: glycosylphosphatidylinositol-anchor biosynthesis (glycolipid biosynthesis) in Aspergillus fischeri NRRL 181.
